A KEGG organism pathway
Organism: Campylobacter sputorum (Prokaryotes > Bacteria > Campylobacterota > Campylobacter)
The steps and any description are KEGG's general ones. This genome's genes are matched to them by orthology.

[Reaction sequence 1]
1) Pyruvate => (S)-2-Acetolactate. (S)-2-Acetolactate + CO2 <=> 2 Pyruvate (R00226, EC 2.2.1.6). Catalysed by acetolactate synthase I/II/III large subunit: ilvI (CSF_1202); acetolactate synthase I/III small subunit: ilvH (CSF_1201).
2) (S)-2-Acetolactate <=> 3-Hydroxy-3-methyl-2-oxobutanoic acid (R05071, EC 1.1.1.86). Catalysed by ketol-acid reductoisomerase: ilvC (CSF_1037).
3) 3-Hydroxy-3-methyl-2-oxobutanoic acid <=> (R)-2,3-Dihydroxy-3-methylbutanoate. (R)-2,3-Dihydroxy-3-methylbutanoate + NADP+ <=> 3-Hydroxy-3-methyl-2-oxobutanoic acid + NADPH + H+ (R04440, EC 1.1.1.86). Catalysed by ketol-acid reductoisomerase: ilvC.
* Alternative to steps 2-3: (S)-2-Acetolactate => (R)-2,3-Dihydroxy-3-methylbutanoate. (R)-2,3-Dihydroxy-3-methylbutanoate + NADP+ <=> (S)-2-Acetolactate + NADPH + H+ (R04439, EC 1.1.1.86). Catalysed by ketol-acid reductoisomerase: ilvC.
4) (R)-2,3-Dihydroxy-3-methylbutanoate => 3-Methyl-2-oxobutanoic acid. (R)-2,3-Dihydroxy-3-methylbutanoate <=> 3-Methyl-2-oxobutanoic acid + H2O (R04441, EC 4.2.1.9). Catalysed by dihydroxy-acid dehydratase: ilvD (CSF_0244).
5) 3-Methyl-2-oxobutanoic acid => L-Valine. L-Valine + 2-Oxoglutarate <=> 3-Methyl-2-oxobutanoic acid + L-Glutamate (R01214, EC 2.6.1.42). Catalysed by branched-chain amino acid aminotransferase: ilvE (CSF_0310).
6) New starting compound: 2-Oxobutanoate => (S)-2-Aceto-2-hydroxybutanoate. Pyruvate + 2-Oxobutanoate <=> (S)-2-Aceto-2-hydroxybutanoate + CO2 (R08648, EC 2.2.1.6). Catalysed by acetolactate synthase I/II/III large subunit: ilvI; acetolactate synthase I/III small subunit: ilvH.
7) (S)-2-Aceto-2-hydroxybutanoate <=> (R)-3-Hydroxy-3-methyl-2-oxopentanoate (R05069, EC 1.1.1.86). Catalysed by ketol-acid reductoisomerase: ilvC.
8) (R)-3-Hydroxy-3-methyl-2-oxopentanoate <=> (R)-2,3-Dihydroxy-3-methylpentanoate. (R)-2,3-Dihydroxy-3-methylpentanoate + NADP+ <=> (R)-3-Hydroxy-3-methyl-2-oxopentanoate + NADPH + H+ (R05068, EC 1.1.1.86). Catalysed by ketol-acid reductoisomerase: ilvC.
9) (R)-2,3-Dihydroxy-3-methylpentanoate => (S)-3-Methyl-2-oxopentanoic acid. (R)-2,3-Dihydroxy-3-methylpentanoate <=> (S)-3-Methyl-2-oxopentanoic acid + H2O (R05070, EC 4.2.1.9). Catalysed by dihydroxy-acid dehydratase: ilvD.
10) (S)-3-Methyl-2-oxopentanoic acid => L-Isoleucine. L-Isoleucine + 2-Oxoglutarate <=> (S)-3-Methyl-2-oxopentanoic acid + L-Glutamate (R02199, EC 2.6.1.42). Catalysed by branched-chain amino acid aminotransferase: ilvE.

[Reaction sequence 2]
1) 3-Methyl-2-oxobutanoic acid + Acetyl-CoA => alpha-Isopropylmalate. alpha-Isopropylmalate + CoA <=> Acetyl-CoA + 3-Methyl-2-oxobutanoic acid + H2O (R01213, EC 2.3.3.13). Catalysed by 2-isopropylmalate synthase: leuA (CSF_1359).
2) alpha-Isopropylmalate <=> (2R,3S)-3-Isopropylmalate. alpha-Isopropylmalate <=> 2-Isopropylmaleate + H2O (R03968, EC 4.2.1.33). Catalysed by 3-isopropylmalate/(R)-2-methylmalate dehydratase large subunit: leuC (CSF_1492); 3-isopropylmalate/(R)-2-methylmalate dehydratase small subunit: leuD (CSF_1394). Then: (2R,3S)-3-Isopropylmalate <=> 2-Isopropylmaleate + H2O (R04001, EC 4.2.1.33). Catalysed by 3-isopropylmalate/(R)-2-methylmalate dehydratase large subunit: leuC; 3-isopropylmalate/(R)-2-methylmalate dehydratase small subunit: leuD.
3) (2R,3S)-3-Isopropylmalate => 4-Methyl-2-oxopentanoate. (2R,3S)-3-Isopropylmalate + NAD+ <=> (2S)-2-Isopropyl-3-oxosuccinate + NADH + H+ (R04426, EC 1.1.1.85). Catalysed by 3-isopropylmalate dehydrogenase: leuB (CSF_1395). Then: 4-Methyl-2-oxopentanoate + CO2 <=> (2S)-2-Isopropyl-3-oxosuccinate (R01652). Non-enzymatic.

[Reaction sequence 3 (genes listed for only part of it)]
1) Pyruvate => (R)-2-Methylmalate. Reaction R07399. No gene is listed for this step.
2) (R)-2-Methylmalate => 2-Methylmaleate. (R)-2-Methylmalate <=> 2-Methylmaleate + H2O (R03896, EC 4.2.1.35). Catalysed by 3-isopropylmalate/(R)-2-methylmalate dehydratase large subunit: leuC; 3-isopropylmalate/(R)-2-methylmalate dehydratase small subunit: leuD.
3) 2-Methylmaleate => D-erythro-3-Methylmalate. 2-Methylmaleate + H2O <=> D-erythro-3-Methylmalate (R03898, EC 4.2.1.35). Catalysed by 3-isopropylmalate/(R)-2-methylmalate dehydratase large subunit: leuC; 3-isopropylmalate/(R)-2-methylmalate dehydratase small subunit: leuD.
4) D-erythro-3-Methylmalate => 2-Oxobutanoate. 2-Oxobutanoate + CO2 + NADH + H+ <=> D-erythro-3-Methylmalate + NAD+ (R00994, EC 1.1.1.85). Catalysed by 3-isopropylmalate dehydrogenase: leuB.

[Further reactions]
* L-Threonine => 2-Oxobutanoate. L-Threonine <=> 2-Oxobutanoate + Ammonia (R00996, EC 4.3.1.19). Catalysed by threonine dehydratase: ilvA (CSF_1228).
* L-Leucine <=> 4-Methyl-2-oxopentanoate. L-Leucine + 2-Oxoglutarate <=> 4-Methyl-2-oxopentanoate + L-Glutamate (R01090, EC 2.6.1.42). Catalysed by branched-chain amino acid aminotransferase: ilvE.

[Compounds on the reference map, across all species]
Pyruvate; Acetyl-CoA; 2-Oxobutanoate; L-Leucine; 3-Methyl-2-oxobutanoic acid; L-Valine; L-Threonine; 4-Methyl-2-oxopentanoate; L-Isoleucine; (S)-3-Methyl-2-oxopentanoic acid; 2-Methylmaleate; alpha-Isopropylmalate; (R)-2-Methylmalate; 2-Isopropylmaleate; 3-Hydroxy-3-methyl-2-oxobutanoic acid; (2S)-2-Isopropyl-3-oxosuccinate; (R)-2,3-Dihydroxy-3-methylbutanoate; (2R,3S)-3-Isopropylmalate; (S)-2-Aceto-2-hydroxybutanoate; (R)-2,3-Dihydroxy-3-methylpentanoate; (S)-2-Acetolactate; D-erythro-3-Methylmalate; (R)-3-Hydroxy-3-methyl-2-oxopentanoate

This pathway is Valine, leucine and isoleucine biosynthesis - Campylobacter sputorum.
KEGG pathway cspf00290
Class: Metabolism > Amino acid metabolism

[Modules complete in this genome]
* Valine/isoleucine biosynthesis, pyruvate => valine / 2-oxobutanoate => isoleucine (M00019)
* Isoleucine biosynthesis, threonine => 2-oxobutanoate => isoleucine (M00570)
* Leucine biosynthesis, 2-oxoisovalerate => 2-oxoisocaproate (M00432)

[Related pathways]
* Glycine, serine and threonine metabolism; Valine, leucine and isoleucine degradation; Pyruvate metabolism
